A KEGG organism pathway
Organism: Pseudomonas maumuensis (Prokaryotes > Bacteria > other Gammaproteobacteria > Pseudomonas)
Projected from a reference pathway through KEGG orthologs, so not all of it need apply to this organism.

Reaction sequence 1
(1) D-Erythrose 4-phosphate <=> 4-Phospho-D-erythronate. D-Erythrose 4-phosphate + NAD+ + H2O <=> 4-Phospho-D-erythronate + NADH + H+ (R01825, EC 1.2.1.72). Catalysed by D-erythrose 4-phosphate dehydrogenase: epd (KSS90_23170).
(2) 4-Phospho-D-erythronate <=> 2-Oxo-3-hydroxy-4-phosphobutanoate. 4-Phospho-D-erythronate + NAD+ <=> 2-Oxo-3-hydroxy-4-phosphobutanoate + NADH + H+ (R04210, EC 1.1.1.290). Catalysed by erythronate-4-phosphate dehydrogenase: pdxB (KSS90_17780).
(3) 2-Oxo-3-hydroxy-4-phosphobutanoate <=> O-Phospho-4-hydroxy-L-threonine. O-Phospho-4-hydroxy-L-threonine + 2-Oxoglutarate <=> 2-Oxo-3-hydroxy-4-phosphobutanoate + L-Glutamate (R05085, EC 2.6.1.52). Catalysed by phosphoserine aminotransferase: serC (KSS90_19160).
(4) O-Phospho-4-hydroxy-L-threonine => 2-Amino-3-oxo-4-phosphonooxybutyrate. O-Phospho-4-hydroxy-L-threonine + NAD+ <=> 2-Amino-3-oxo-4-phosphonooxybutyrate + NADH + H+ (R05681, EC 1.1.1.262). Catalysed by 4-hydroxythreonine-4-phosphate dehydrogenase: pdxA (KSS90_02180).
(5) 2-Amino-3-oxo-4-phosphonooxybutyrate => 3-Amino-2-oxopropyl phosphate. 2-Amino-3-oxo-4-phosphonooxybutyrate <=> 3-Amino-2-oxopropyl phosphate + CO2 (R07406, EC 1.1.1.262). Catalysed by 4-hydroxythreonine-4-phosphate dehydrogenase: pdxA.
(6) 3-Amino-2-oxopropyl phosphate => Pyridoxine phosphate. 3-Amino-2-oxopropyl phosphate + 1-Deoxy-D-xylulose 5-phosphate <=> Pyridoxine phosphate + Orthophosphate + 2 H2O (R05838, EC 2.6.99.2). Catalysed by pyridoxine 5-phosphate synthase: pdxJ (KSS90_19900).
(7) Pyridoxine phosphate => Pyridoxal phosphate. Pyridoxine phosphate + Oxygen <=> Hydrogen peroxide + Pyridoxal phosphate (R00278, EC 1.4.3.5). Catalysed by pyridoxamine 5'-phosphate oxidase: pdxH (KSS90_06275).

Further reactions
O-Phospho-4-hydroxy-L-threonine => 4-Hydroxy-L-threonine. O-Phospho-4-hydroxy-L-threonine + H2O <=> 4-Hydroxy-L-threonine + Orthophosphate (R05086, EC 4.2.3.1). Catalysed by threonine synthase: thrC (KSS90_05895).
Pyridoxal => Pyridoxal phosphate. ATP + Pyridoxal <=> ADP + Pyridoxal phosphate (R00174, EC 2.7.1.35). Catalysed by pyridoxine kinase: pdxY (KSS90_25250).
Pyridoxine <=> Pyridoxal. Pyridoxine + Oxygen <=> Pyridoxal + Hydrogen peroxide (R01711, EC 1.4.3.5). Catalysed by pyridoxamine 5'-phosphate oxidase: pdxH.
Pyridoxine => Pyridoxine phosphate. ATP + Pyridoxine <=> ADP + Pyridoxine phosphate (R01909, EC 2.7.1.35). Catalysed by pyridoxine kinase: pdxY.
Pyridoxamine phosphate => Pyridoxal phosphate. Pyridoxamine phosphate + H2O + Oxygen <=> Pyridoxal phosphate + Ammonia + Hydrogen peroxide (R00277, EC 1.4.3.5). Catalysed by pyridoxamine 5'-phosphate oxidase: pdxH.
Pyridoxamine <=> Pyridoxal. Pyridoxamine + H2O + Oxygen <=> Pyridoxal + Ammonia + Hydrogen peroxide (R01710, EC 1.4.3.5). Catalysed by pyridoxamine 5'-phosphate oxidase: pdxH.
Pyridoxamine => Pyridoxamine phosphate. ATP + Pyridoxamine <=> ADP + Pyridoxamine phosphate (R02493, EC 2.7.1.35). Catalysed by pyridoxine kinase: pdxY.

Compounds on the reference map, across all species
Pyridoxal phosphate; L-Glutamine; D-Ribose 5-phosphate; D-Glyceraldehyde 3-phosphate; Succinate semialdehyde; Pyridoxal; Glycolaldehyde; D-Erythrose 4-phosphate; Pyridoxine; Pyridoxamine; Pyridoxine phosphate; Pyridoxamine phosphate; 4-Pyridoxate; 4-Pyridoxolactone; 2-(Acetamidomethylene)succinate; 3-Hydroxy-2-methylpyridine-5-carboxylate; 4-Phospho-D-erythronate; 2-(Hydroxymethyl)-4-oxobutanoate; 3-Hydroxy-2-methylpyridine-4,5-dicarboxylate; 2-(Hydroxymethyl)-3-(acetamidomethylene)succinate; 3-Hydroxy-4-hydroxymethyl-2-methylpyridine-5-carboxylate; 2-Methyl-3-hydroxy-5-formylpyridine-4-carboxylate; Isopyridoxal; 5-Pyridoxolactone; 2-Oxo-3-hydroxy-4-phosphobutanoate; O-Phospho-4-hydroxy-L-threonine; 4-Hydroxy-L-threonine; 2-Amino-3-oxo-4-phosphonooxybutyrate; 3-Amino-2-oxopropyl phosphate

Name of this pathway: Vitamin B6 metabolism - Pseudomonas maumuensis
KEGG pathway pmam00750
Class: Metabolism > Metabolism of cofactors and vitamins

Modules complete in this genome
Pyridoxal phosphate biosynthesis, erythrose-4P => pyridoxal-P (M00124)

Related pathways
Glycolysis / Gluconeogenesis; Pentose phosphate pathway; Glyoxylate and dicarboxylate metabolism; Butanoate metabolism; Thiamine metabolism
